Pyridoxal 5'-phosphate salvage in Komagataeibacter sucrofermentans

Class: Cofactor metabolism. Proteins placed by automatic annotation (unreviewed entries).

Sub-pathway: pyridoxal 5'-phosphate from pyridoxine 5'-phosphate
Step 1 of 1: pyridoxal 5'-phosphate synthase (EC 1.4.3.5). Genes: pdxH (CFR77_05130, A0A318QJK4)
  pyridoxine 5'-phosphate + O2 = pyridoxal 5'-phosphate + H2O2 [RHEA:15149]
  pyridoxamine 5'-phosphate + O2 + H2O = pyridoxal 5'-phosphate + H2O2 + NH4(+) [RHEA:15817]
